# Coenzyme metabolism > chlorophyll metabolism > chlorophyll biosynthesis > magnesium-chelatase complex > component CHLI

Organism: Quercus lobata
Source: MapMan bin assignment (PLAZA 5.0)

Genes assigned to this bin (1):
- QL05p044197

Identifier: 7.13.1.1.3
Parent bin: Coenzyme metabolism > chlorophyll metabolism > chlorophyll biosynthesis > magnesium-chelatase complex
